Fatty acid beta-oxidation in Microbacterium mitrae

Class: Lipid metabolism. Proteins placed by automatic annotation (unreviewed entries).

Member: 3-hydroxyacyl-CoA dehydrogenase (EC 1.1.1.35). Genes: FVP60_00245 (A0A5C8HQS1)
  a (3S)-3-hydroxyacyl-CoA + NAD(+) = a 3-oxoacyl-CoA + NADH + H(+) [RHEA:22432]
